Organism: Magnolia biondii
Source: MapMan bin assignment (PLAZA 5.0)

Genes assigned to this bin (1):
- MBI04_g42540_MAGBIO

MapMan bin: Multi-process regulation > UPR (Unfolded Protein Response) signalling > IRE1-bZIP60 pathway > transcription factor (bZIP60)
Identifier: 27.11.1.2
Parent bin: Multi-process regulation > UPR (Unfolded Protein Response) signalling > IRE1-bZIP60 pathway
